Pathway: Galactose metabolism - Bacteroides finegoldii
KEGG pathway bfin00052
Organism: Bacteroides finegoldii (Prokaryotes > Bacteria > Bacteroidota > Bacteroides)
Genes are placed on KEGG's reference pathway by orthology. The organism may not use every step.
Only part of this genome's gene assignments is listed here.
Class: Metabolism > Carbohydrate metabolism

## Galactose degradation, Leloir pathway, galactose => alpha-D-glucose-1P (module M00632, partly present)
Step 1: D-Galactose <=> alpha-D-Galactose (R10619, EC 5.1.3.3). Catalysed by aldose 1-epimerase: BFINE_43250, BFINE_43360.
Step 2: alpha-D-Galactose => alpha-D-Galactose 1-phosphate. ATP + alpha-D-Galactose <=> ADP + alpha-D-Galactose 1-phosphate (R01092, EC 2.7.1.6). Catalysed by galactokinase: BFINE_43280.
Step 3: alpha-D-Galactose 1-phosphate + UDP-glucose <=> UDP-alpha-D-galactose + D-Glucose 1-phosphate. Reaction R00955.
Step 4: UDP-alpha-D-galactose <=> UDP-glucose. Reaction R00291.

## Further reactions
* D-Tagatose 6-phosphate <=> D-Tagatose 1,6-bisphosphate. D-Tagatose 6-phosphate + ATP <=> D-Tagatose 1,6-bisphosphate + ADP (R03236, EC 2.7.1.11). Catalysed by 6-phosphofructokinase 1: BFINE_56860.
* D-Tagatose 6-phosphate <=> D-Tagatose 1,6-bisphosphate. CTP + D-Tagatose 6-phosphate <=> CDP + D-Tagatose 1,6-bisphosphate (R03237, EC 2.7.1.11). Catalysed by 6-phosphofructokinase 1: BFINE_56860.
* D-Tagatose 6-phosphate <=> D-Tagatose 1,6-bisphosphate. UTP + D-Tagatose 6-phosphate <=> UDP + D-Tagatose 1,6-bisphosphate (R03238, EC 2.7.1.11). Catalysed by 6-phosphofructokinase 1: BFINE_56860.
* D-Tagatose 6-phosphate <=> D-Tagatose 1,6-bisphosphate. ITP + D-Tagatose 6-phosphate <=> IDP + D-Tagatose 1,6-bisphosphate (R03239, EC 2.7.1.11). Catalysed by 6-phosphofructokinase 1: BFINE_56860.
* D-Galactose <=> D-Tagatose (R13545, EC 5.3.1.4). Catalysed by L-arabinose isomerase: araA (BFINE_43410).
* alpha-D-Glucose <=> alpha-D-Glucose 6-phosphate. ATP + alpha-D-Glucose <=> ADP + alpha-D-Glucose 6-phosphate (R01786, EC 2.7.1.2). Catalysed by glucokinase: BFINE_17310, BFINE_57710.
* Galactan => D-Galactose. Galactan + H2O <=> D-Galactose + Galactan (R01105, EC 3.2.1.23). Catalysed by beta-galactosidase: BFINE_03900, BFINE_43590.
* Sucrose => D-Glucose + D-Fructose. Sucrose + H2O <=> D-Fructose + D-Glucose (R00801, EC 3.2.1.20, 3.2.1.26). Catalysed by alpha-glucosidase: BFINE_35220, BFINE_46490; beta-fructofuranosidase: BFINE_52940.
* Raffinose => Melibiose. Raffinose + H2O <=> Melibiose + D-Fructose (R02410, EC 3.2.1.26). Catalysed by beta-fructofuranosidase: BFINE_52940.
* Stachyose => D-Gal alpha 1->6D-Gal alpha 1->6D-Glucose. Stachyose + H2O <=> D-Gal alpha 1->6D-Gal alpha 1->6D-Glucose + D-Fructose (R03635, EC 3.2.1.26). Catalysed by beta-fructofuranosidase: BFINE_52940.
* D-Glucose 1-phosphate <=> alpha-D-Glucose 6-phosphate (R00959, EC 5.4.2.2). Catalysed by phosphoglucomutase: BFINE_28460.
